Organism: Lactococcus lactis 1064-C11
Source: Lactococcus_lactis_1064_C11_PGDB PathoLogic 1.0 (computationally predicted pathway/genome database)

Steps:
1. ATP + UMP => ADP + UDP (EC 2.7.4.22, 2.7.4.14)
   enzyme: Uridylate kinase, encoded by pyrH (PPHIGDPK_01659)
2. ATP + UDP => ADP + UTP (EC 2.7.4.6)
   no enzyme is linked to this step in the database
3. ATP + UTP + L-glutamine + H2O => 2 H+ + ADP + phosphate + CTP + L-glutamate (EC 6.3.4.2)
   enzyme: CTP synthase, encoded by pyrG (PPHIGDPK_00897)

Genes (2): pyrH, pyrG

The pathway described above is: UTP and CTP de novo biosynthesis

Identifier: PWY-7176
Pathway class: Pyrimidine Ribonucleotide De Novo Biosynthesis
Part of: superpathway of pyrimidine nucleobases salvage
Linked pathways: UMP -> pyrimidine nucleobases salvage I; CTP -> pyrimidine deoxyribonucleotides de novo biosynthesis I
Evidence: computational
